L-histidine degradation into L-glutamate in Pseudomyxococcus hansupus

Class: Amino-acid degradation. Proteins placed by automatic annotation (unreviewed entries).

Sub-pathway: N-formimidoyl-L-glutamate from L-histidine
Step 1 of 3: histidine ammonia-lyase (EC 4.3.1.3). Genes: hutH (A176_003460, A0A0H4WY72)
  L-histidine = trans-urocanate + NH4(+) [RHEA:21232]
Step 2 of 3: urocanate hydratase (EC 4.2.1.49). Genes: hutU (A176_002559, A0A0H4XCE7)
  4-imidazolone-5-propanoate = trans-urocanate + H2O [RHEA:13101]
Step 3 of 3: imidazolonepropionase (EC 3.5.2.7). Genes: hutI (A176_002557, A0A0H4WWD5)
  4-imidazolone-5-propanoate + H2O = N-formimidoyl-L-glutamate [RHEA:23660]
